L-ascorbate biosynthesis in Nocardioides aurantiacus

Class: Cofactor biosynthesis. Proteins placed by automatic annotation (unreviewed entries).

Other members. Genes: EDD33_2222 (A0A3N2CV61)
